L-phenylalanine degradation in Flagellimonas zhangzhouensis

Class: Amino-acid degradation. Proteins placed by automatic annotation (unreviewed entries).

Other members. Genes: SAMN04487892_2467 (A0A1H2WVX3)
